# Amino acid metabolism > biosynthesis > shikimate family > phenylalanine and tyrosine > prephenate aminotransferase (PPA-AT)

Organism: Setaria italica
Source: MapMan bin assignment (PLAZA 5.0)

Genes assigned to this bin (1):
- Seita.3G231000

Identifier: 4.1.5.2.2
Parent bin: Amino acid metabolism > biosynthesis > shikimate family > phenylalanine and tyrosine
